# Ribosome - Brettanomyces bruxellensis
KEGG pathway bbrx03010
Organism: Brettanomyces bruxellensis (Eukaryotes > Fungi > Ascomycetes > Pichiomycetes)
The steps and any description are KEGG's general ones. This genome's genes are matched to them by orthology.
Class: Genetic Information Processing > Translation

Genes
BRETT_003578: uncharacterized protein [K02967]
BRETT_002924: uncharacterized protein [K02986]
MRP17 (BRETT_000344): mitochondrial ribosomal small subunit component [K02990]
BRETT_001158: uncharacterized protein [K02994]
BRETT_003514: uncharacterized protein [K02996]
BRETT_001481: uncharacterized protein [K02946]
BRETT_000989: uncharacterized protein [K02948]
MRPS12 (BRETT_001956): 37S ribosomal protein S12, mitochondrial [K02950]
SWS2 (BRETT_001678): 37S ribosomal protein subunit sws2, mitochondrial [K02952]
MRP2 (BRETT_001873): 40S ribosomal protein mrp2, mitochondrial [K02954]
BRETT_002039: uncharacterized protein [K02956]
MRPS16 (BRETT_003138): 37S ribosomal protein S16, mitochondrial [K02959]
BRETT_000542: uncharacterized protein [K02961]
BRETT_002111: uncharacterized protein [K02963]
RPS2 (BRETT_003193): 40S ribosomal protein [K02981]
RPS3 (BRETT_004279): 40S ribosomal protein S3 [K02985]
RPS1 (BRETT_004316): ribosomal 40S subunit protein S1B [K02984]
RPS4A (BRETT_004955): ribosomal protein S4A [K02987]
RPS5 (BRETT_001440): ribosomal protein S5 [K02989]
RPS6 (BRETT_004236): 40S ribosomal protein S6 [K02991]
RPS7A (BRETT_003741): ribosomal protein S7A [K02993]
RPS8A (BRETT_004396): ribosomal protein S8A [K02995]
RPS9B (BRETT_003397): ribosomal 40S subunit protein S9B [K02997]
RPS10B (BRETT_002687): ribosomal 40S subunit protein S10B [K02947]
RPS11A (BRETT_004730): ribosomal 40S subunit protein S11A [K02949]
RPS12 (BRETT_002183): 40S ribosomal protein S12 [K02951]
RPS13 (BRETT_002011): ribosomal 40S subunit protein S13 [K02953]
RPS14C (BRETT_001499): 40S ribosomal protein S14-3 [K02955]
RPS15 (BRETT_005147): ribosomal protein S15 [K02958]
RPS22A_1 (BRETT_000528): ribosomal 40S subunit protein S22A [K02957]
RPS22A_2 (BRETT_001583): ribosomal 40S subunit protein S22A [K02957]
RPS16 (BRETT_003207): 40S ribosomal protein S16 [K02960]
RPS17A (BRETT_003320): ribosomal protein S17A [K02962]
RPS18A (BRETT_003326): ribosomal 40S subunit protein S18A [K02964]
RPS19B (BRETT_000752): ribosomal protein S19B [K02966]
BRETT_002189: uncharacterized protein [K02969]
RPS21 (BRETT_000848): 40S ribosomal protein S21 [K02971]
RPS23A (BRETT_001422): 40S ribosomal protein S23-A [K02973]
RPS24A (BRETT_002960): ribosomal protein S24A [K02974]
RPS25A (BRETT_003309): ribosomal 40S subunit protein S25A [K02975]
RPS26B (BRETT_004191): 40S ribosomal protein S26-B [K02976]
RPS27B (BRETT_002501): 40S ribosomal protein S27-B [K02978]
RPS28A (BRETT_001847): 40S ribosomal protein S28 [K02979]
RPS29 (BRETT_002767): 40S ribosomal protein S29 [K02980]
BRETT_001841: uncharacterized protein [K02983]
RPS0 (BRETT_000911): structural constituent of ribosome [K02998]
BRETT_001925: uncharacterized protein [K02863]
RML2 (BRETT_001569): mitochondrial 54S ribosomal protein rml2 [K02886]
BRETT_003984: uncharacterized protein [K02906]
BRETT_003327: uncharacterized protein [K02926]
MRPL7 (BRETT_004623): mitochondrial 54S ribosomal protein YmL7/YmL5 [K02931]
BRETT_004018: uncharacterized protein [K02933]
BRETT_000746: uncharacterized protein [K02935]
BRETT_002698: uncharacterized protein [K02864]
BRETT_001332: uncharacterized protein [K02867]
MRPL23 (BRETT_002504): 54S ribosomal protein L23, mitochondrial [K02871]
BRETT_000772: uncharacterized protein [K02876]
BRETT_001367: uncharacterized protein [K02884]
BRETT_001991: uncharacterized protein [K02888]
BRETT_002506: uncharacterized protein [K02892]
BRETT_002726: uncharacterized protein [K02895]
BRETT_002371: uncharacterized protein [K02902]
BRETT_003335: uncharacterized protein [K02911]
BRETT_003240: uncharacterized protein [K02913]
BRETT_004552: uncharacterized protein [K02914]
RPL3 (BRETT_004439): 60S ribosomal protein L3 [K02925]
RPL4A (BRETT_002992): 60S ribosomal protein L4A [K02930]
RPL5 (BRETT_001391): 60S ribosomal protein L5 [K02932]
RPL6A_1 (BRETT_002268): 60S ribosomal protein L6A [K02934]
RPL6A_2 (BRETT_003795): 60S ribosomal protein L6A [K02934]
RPL7 (BRETT_000193): 60S ribosomal protein L7 [K02937]
BRETT_003339: uncharacterized protein [K02937]
RPL8B_2 (BRETT_005025): 60S ribosomal protein L8B [K02936]
RPL8B_1 (BRETT_004383): 60S ribosomal protein L8B [K02936]
RPL2_2 (BRETT_005028): 60S ribosomal protein L2 [K02938]
RPL2_1 (BRETT_004380): 60S ribosomal protein L2 [K02938]
RPL9B_1 (BRETT_002038): 60S ribosomal protein L9B [K02940]
RPL9B_2 (BRETT_003928): 60S ribosomal protein L9B [K02940]
RPL10A (BRETT_004924): 60S ribosomal protein L10A [K02865]
RPL11A (BRETT_000940): 60S ribosomal protein L11A [K02868]
RPL12A (BRETT_001572): 60S ribosomal protein L12A [K02870]
RPL13 (BRETT_003206): 60S ribosomal protein L13 [K02873]
BRETT_003745: uncharacterized protein [K02872]
BRETT_002473: uncharacterized protein [K02875]
RPL15B (BRETT_004973): 60S ribosomal protein L15B [K02877]
RPL17A (BRETT_001048): 60S ribosomal protein L17A [K02880]
RPL18A (BRETT_000753): 60S ribosomal protein L18A [K02883]
RPL20A (BRETT_002414): 60S ribosomal protein L20A [K02882]
RPL19A (BRETT_000124): 60S ribosomal protein L19A [K02885]
RPL21B (BRETT_003398): 60S ribosomal protein L21B [K02889]
BRETT_000167: uncharacterized protein [K02891]
RPL23A (BRETT_002026): 60S ribosomal protein L23A [K02894]
RPL25 (BRETT_000988): 60S ribosomal protein L25 [K02893]
RLP24 (BRETT_000484): ATPase-activating ribosome biosynthesis protein [K02896]
RPL24B (BRETT_004764): 60S ribosomal protein L24B [K02896]
RPL26A (BRETT_000970): 60S ribosomal protein L26A [K02898]
RPL27 (BRETT_000596): 60S ribosomal protein L27 [K02901]
RPL28 (BRETT_003491): 60S ribosomal protein L28 [K02900]
RPL29 (BRETT_005026): 60S ribosomal protein L29 [K02905]
RPL30 (BRETT_004763): 60S ribosomal protein L30 [K02908]
RPL31B (BRETT_004691): 60S ribosomal protein L31B [K02910]
RPL32 (BRETT_002005): 60S ribosomal protein L32 [K02912]
RPL34A (BRETT_005184): 60S ribosomal protein L34A [K02915]
RPL35A (BRETT_000896): 60S ribosomal protein L35A [K02918]
RPL33A (BRETT_000297): 60S ribosomal protein L33A [K02917]
RPL36 (BRETT_002370): 60S ribosomal protein L36 [K02920]
RPL37A (BRETT_001352): 60S ribosomal protein L37A [K02922]
RPL43A (BRETT_005008): 60S ribosomal protein L43A [K02921]
RPL38 (BRETT_003922): 60S ribosomal protein L38 [K02923]
RPL44 (BRETT_002066): 40S ribosomal protein L44e [K02929]
RPP0 (BRETT_000243): ribosomal protein P0 (A0) (L10E) [K02941]
BRETT_003205: uncharacterized protein [K02942]
BRETT_003218: uncharacterized protein [K02942]
BRETT_000134: uncharacterized protein [K02943]
